MapMan bin: Vesicle trafficking > ER export trafficking > protein cargo receptor activities > P24 GPI-anchor protein cargo receptor complex
Species: Allium sativum
Database: MapMan bin assignment (PLAZA 5.0)
Identifier: 22.1.2.1
Parent bin: Vesicle trafficking > ER export trafficking > protein cargo receptor activities
Child terms with annotated genes: Vesicle trafficking > ER export trafficking > protein cargo receptor activities > P24 GPI-anchor protein cargo receptor complex > component p24-beta (5); Vesicle trafficking > ER export trafficking > protein cargo receptor activities > P24 GPI-anchor protein cargo receptor complex > component p24-delta (7)

Vesicle trafficking > ER export trafficking > protein cargo receptor activities > P24 GPI-anchor protein cargo receptor complex > component p24-beta (5):
Asa5G05029, Asa1G04019, Asa3G01084, Asa8G01726, Asa3G05041

Vesicle trafficking > ER export trafficking > protein cargo receptor activities > P24 GPI-anchor protein cargo receptor complex > component p24-delta (7):
- Asa4G01878
- Asa2G01276
- Asa5G05180
- Asa5G03109
- Asa2G07044
- Asa7G05503
- Asa2G01090
